A KEGG organism pathway
Organism: Pelodictyon phaeoclathratiforme (Prokaryotes > Bacteria > Chlorobiota > Pelodictyon)
Derived from the reference map by orthology, which does not show that the pathway is active here.

[Reaction sequence 1]
Step 1: Acetyl-[acyl-carrier protein] + Malonyl-[acyl-carrier protein] => Acetoacetyl-[acp]. Acetyl-[acyl-carrier protein] + Malonyl-[acyl-carrier protein] <=> Acetoacetyl-[acp] + CO2 + Acyl-carrier protein (R04355, EC 2.3.1.179). Catalysed by 3-oxoacyl-[acyl-carrier-protein] synthase II: Ppha_0195.
Step 2: Acetoacetyl-[acp] <=> (3R)-3-Hydroxybutanoyl-[acyl-carrier protein]. (3R)-3-Hydroxybutanoyl-[acyl-carrier protein] + NADP+ <=> Acetoacetyl-[acp] + NADPH + H+ (R04533, EC 1.1.1.100). Catalysed by 3-oxoacyl-[acyl-carrier protein] reductase: Ppha_0197, Ppha_0577.
Step 3: (3R)-3-Hydroxybutanoyl-[acyl-carrier protein] <=> But-2-enoyl-[acyl-carrier protein]. (3R)-3-Hydroxybutanoyl-[acyl-carrier protein] <=> But-2-enoyl-[acyl-carrier protein] + H2O (R04428, EC 4.2.1.59). Catalysed by UDP-3-O-[3-hydroxymyristoyl] N-acetylglucosamine deacetylase / 3-hydroxyacyl-[acyl-carrier-protein] dehydratase: Ppha_0660.
Step 4: But-2-enoyl-[acyl-carrier protein] <=> Butyryl-[acp]. Butyryl-[acp] + NAD+ <=> But-2-enoyl-[acyl-carrier protein] + NADH + H+ (R04429, EC 1.3.1.9). Catalysed by enoyl-[acyl-carrier protein] reductase I: Ppha_2214. Alternatively: Butyryl-[acp] + NADP+ <=> But-2-enoyl-[acyl-carrier protein] + NADPH + H+ (R04430, EC 1.3.1.10). Catalysed by enoyl-[acyl-carrier protein] reductase I: Ppha_2214.
Step 5: Butyryl-[acp] + Malonyl-[acyl-carrier protein] => 3-Oxohexanoyl-[acp]. Butyryl-[acp] + Malonyl-[acyl-carrier protein] <=> 3-Oxohexanoyl-[acp] + CO2 + Acyl-carrier protein (R04952, EC 2.3.1.179). Catalysed by 3-oxoacyl-[acyl-carrier-protein] synthase II: Ppha_0195.
Step 6: 3-Oxohexanoyl-[acp] <=> (3R)-3-Hydroxyhexanoyl-[acyl-carrier protein]. (3R)-3-Hydroxyhexanoyl-[acyl-carrier protein] + NADP+ <=> 3-Oxohexanoyl-[acp] + NADPH + H+ (R04953, EC 1.1.1.100). Catalysed by 3-oxoacyl-[acyl-carrier protein] reductase: Ppha_0197, Ppha_0577.
Step 7: (3R)-3-Hydroxyhexanoyl-[acyl-carrier protein] <=> trans-Hex-2-enoyl-[acp]. (3R)-3-Hydroxyhexanoyl-[acyl-carrier protein] <=> trans-Hex-2-enoyl-[acp] + H2O (R04954, EC 4.2.1.59). Catalysed by UDP-3-O-[3-hydroxymyristoyl] N-acetylglucosamine deacetylase / 3-hydroxyacyl-[acyl-carrier-protein] dehydratase: Ppha_0660.
Step 8: trans-Hex-2-enoyl-[acp] <=> Hexanoyl-[acp]. Hexanoyl-[acp] + NAD+ <=> trans-Hex-2-enoyl-[acp] + NADH + H+ (R04955, EC 1.3.1.9). Catalysed by enoyl-[acyl-carrier protein] reductase I: Ppha_2214. Alternatively: Hexanoyl-[acp] + NADP+ <=> trans-Hex-2-enoyl-[acp] + NADPH + H+ (R04956, EC 1.3.1.10). Catalysed by enoyl-[acyl-carrier protein] reductase I: Ppha_2214.
Step 9: Hexanoyl-[acp] + Malonyl-[acyl-carrier protein] => 3-Oxooctanoyl-[acp]. Hexanoyl-[acp] + Malonyl-[acyl-carrier protein] <=> 3-Oxooctanoyl-[acp] + CO2 + Acyl-carrier protein (R04957, EC 2.3.1.179). Catalysed by 3-oxoacyl-[acyl-carrier-protein] synthase II: Ppha_0195.
Step 10: 3-Oxooctanoyl-[acp] <=> (3R)-3-Hydroxyoctanoyl-[acyl-carrier protein]. (3R)-3-Hydroxyoctanoyl-[acyl-carrier protein] + NADP+ <=> 3-Oxooctanoyl-[acp] + NADPH + H+ (R04536, EC 1.1.1.100). Catalysed by 3-oxoacyl-[acyl-carrier protein] reductase: Ppha_0197, Ppha_0577.
Step 11: (3R)-3-Hydroxyoctanoyl-[acyl-carrier protein] <=> trans-Oct-2-enoyl-[acp]. (3R)-3-Hydroxyoctanoyl-[acyl-carrier protein] <=> trans-Oct-2-enoyl-[acp] + H2O (R04537, EC 4.2.1.59). Catalysed by UDP-3-O-[3-hydroxymyristoyl] N-acetylglucosamine deacetylase / 3-hydroxyacyl-[acyl-carrier-protein] dehydratase: Ppha_0660.
Step 12: trans-Oct-2-enoyl-[acp] <=> Octanoyl-[acp]. Octanoyl-[acp] + NAD+ <=> trans-Oct-2-enoyl-[acp] + NADH + H+ (R04958, EC 1.3.1.9). Catalysed by enoyl-[acyl-carrier protein] reductase I: Ppha_2214. Alternatively: Octanoyl-[acp] + NADP+ <=> trans-Oct-2-enoyl-[acp] + NADPH + H+ (R04959, EC 1.3.1.10). Catalysed by enoyl-[acyl-carrier protein] reductase I: Ppha_2214.
Step 13: Octanoyl-[acp] + Malonyl-[acyl-carrier protein] => 3-Oxodecanoyl-[acp]. Octanoyl-[acp] + Malonyl-[acyl-carrier protein] <=> 3-Oxodecanoyl-[acp] + CO2 + Acyl-carrier protein (R04960, EC 2.3.1.179). Catalysed by 3-oxoacyl-[acyl-carrier-protein] synthase II: Ppha_0195.
Step 14: 3-Oxodecanoyl-[acp] <=> (3R)-3-Hydroxydecanoyl-[acyl-carrier protein]. (3R)-3-Hydroxydecanoyl-[acyl-carrier protein] + NADP+ <=> 3-Oxodecanoyl-[acp] + NADPH (R04534, EC 1.1.1.100). Catalysed by 3-oxoacyl-[acyl-carrier protein] reductase: Ppha_0197, Ppha_0577.
Step 15: (3R)-3-Hydroxydecanoyl-[acyl-carrier protein] <=> trans-Dec-2-enoyl-[acp]. (3R)-3-Hydroxydecanoyl-[acyl-carrier protein] <=> trans-Dec-2-enoyl-[acp] + H2O (R04535, EC 4.2.1.59). Catalysed by UDP-3-O-[3-hydroxymyristoyl] N-acetylglucosamine deacetylase / 3-hydroxyacyl-[acyl-carrier-protein] dehydratase: Ppha_0660.
Step 16: trans-Dec-2-enoyl-[acp] <=> Decanoyl-[acp]. Decanoyl-[acp] + NAD+ <=> trans-Dec-2-enoyl-[acp] + NADH + H+ (R04961, EC 1.3.1.9). Catalysed by enoyl-[acyl-carrier protein] reductase I: Ppha_2214. Alternatively: Decanoyl-[acp] + NADP+ <=> trans-Dec-2-enoyl-[acp] + NADPH + H+ (R04962, EC 1.3.1.10). Catalysed by enoyl-[acyl-carrier protein] reductase I: Ppha_2214.
Step 17: Decanoyl-[acp] + Malonyl-[acyl-carrier protein] => 3-Oxododecanoyl-[acp]. Decanoyl-[acp] + Malonyl-[acyl-carrier protein] <=> 3-Oxododecanoyl-[acp] + CO2 + Acyl-carrier protein (R04963, EC 2.3.1.179). Catalysed by 3-oxoacyl-[acyl-carrier-protein] synthase II: Ppha_0195.
Step 18: 3-Oxododecanoyl-[acp] <=> (3R)-3-Hydroxydodecanoyl-[acyl-carrier protein]. (3R)-3-Hydroxydodecanoyl-[acyl-carrier protein] + NADP+ <=> 3-Oxododecanoyl-[acp] + NADPH + H+ (R04964, EC 1.1.1.100). Catalysed by 3-oxoacyl-[acyl-carrier protein] reductase: Ppha_0197, Ppha_0577.
Step 19: (3R)-3-Hydroxydodecanoyl-[acyl-carrier protein] <=> trans-Dodec-2-enoyl-[acp]. (3R)-3-Hydroxydodecanoyl-[acyl-carrier protein] <=> trans-Dodec-2-enoyl-[acp] + H2O (R04965, EC 4.2.1.59). Catalysed by UDP-3-O-[3-hydroxymyristoyl] N-acetylglucosamine deacetylase / 3-hydroxyacyl-[acyl-carrier-protein] dehydratase: Ppha_0660.
Step 20: trans-Dodec-2-enoyl-[acp] <=> Dodecanoyl-[acyl-carrier protein]. Dodecanoyl-[acyl-carrier protein] + NAD+ <=> trans-Dodec-2-enoyl-[acp] + NADH + H+ (R04724, EC 1.3.1.9). Catalysed by enoyl-[acyl-carrier protein] reductase I: Ppha_2214. Alternatively: Dodecanoyl-[acyl-carrier protein] + NADP+ <=> trans-Dodec-2-enoyl-[acp] + NADPH + H+ (R04725, EC 1.3.1.10). Catalysed by enoyl-[acyl-carrier protein] reductase I: Ppha_2214.
Step 21: Dodecanoyl-[acyl-carrier protein] + Malonyl-[acyl-carrier protein] => 3-Oxotetradecanoyl-[acp]. Dodecanoyl-[acyl-carrier protein] + Malonyl-[acyl-carrier protein] <=> 3-Oxotetradecanoyl-[acp] + CO2 + Acyl-carrier protein (R04726, EC 2.3.1.179). Catalysed by 3-oxoacyl-[acyl-carrier-protein] synthase II: Ppha_0195.
Step 22: 3-Oxotetradecanoyl-[acp] <=> (3R)-3-Hydroxytetradecanoyl-[acyl-carrier protein]. (3R)-3-Hydroxytetradecanoyl-[acyl-carrier protein] + NADP+ <=> 3-Oxotetradecanoyl-[acp] + NADPH + H+ (R04566, EC 1.1.1.100). Catalysed by 3-oxoacyl-[acyl-carrier protein] reductase: Ppha_0197, Ppha_0577.
Step 23: (3R)-3-Hydroxytetradecanoyl-[acyl-carrier protein] <=> trans-Tetradec-2-enoyl-[acp]. (3R)-3-Hydroxytetradecanoyl-[acyl-carrier protein] <=> trans-Tetradec-2-enoyl-[acp] + H2O (R04568, EC 4.2.1.59). Catalysed by UDP-3-O-[3-hydroxymyristoyl] N-acetylglucosamine deacetylase / 3-hydroxyacyl-[acyl-carrier-protein] dehydratase: Ppha_0660.
Step 24: trans-Tetradec-2-enoyl-[acp] <=> Tetradecanoyl-[acp]. Tetradecanoyl-[acp] + NAD+ <=> trans-Tetradec-2-enoyl-[acp] + NADH + H+ (R04966, EC 1.3.1.9). Catalysed by enoyl-[acyl-carrier protein] reductase I: Ppha_2214. Alternatively: Tetradecanoyl-[acp] + NADP+ <=> trans-Tetradec-2-enoyl-[acp] + NADPH + H+ (R04967, EC 1.3.1.10). Catalysed by enoyl-[acyl-carrier protein] reductase I: Ppha_2214.
Step 25: Tetradecanoyl-[acp] + Malonyl-[acyl-carrier protein] => 3-Oxohexadecanoyl-[acp]. Tetradecanoyl-[acp] + Malonyl-[acyl-carrier protein] <=> 3-Oxohexadecanoyl-[acp] + CO2 + Acyl-carrier protein (R04968, EC 2.3.1.179). Catalysed by 3-oxoacyl-[acyl-carrier-protein] synthase II: Ppha_0195.
Step 26: 3-Oxohexadecanoyl-[acp] <=> (3R)-3-Hydroxypalmitoyl-[acyl-carrier protein]. (3R)-3-Hydroxypalmitoyl-[acyl-carrier protein] + NADP+ <=> 3-Oxohexadecanoyl-[acp] + NADPH + H+ (R04543, EC 1.1.1.100). Catalysed by 3-oxoacyl-[acyl-carrier protein] reductase: Ppha_0197, Ppha_0577.
Step 27: (3R)-3-Hydroxypalmitoyl-[acyl-carrier protein] <=> trans-Hexadec-2-enoyl-[acp]. (3R)-3-Hydroxypalmitoyl-[acyl-carrier protein] <=> trans-Hexadec-2-enoyl-[acp] + H2O (R04544, EC 4.2.1.59). Catalysed by UDP-3-O-[3-hydroxymyristoyl] N-acetylglucosamine deacetylase / 3-hydroxyacyl-[acyl-carrier-protein] dehydratase: Ppha_0660.
Step 28: trans-Hexadec-2-enoyl-[acp] <=> Hexadecanoyl-[acp]. Hexadecanoyl-[acp] + NAD+ <=> trans-Hexadec-2-enoyl-[acp] + NADH + H+ (R04969, EC 1.3.1.9). Catalysed by enoyl-[acyl-carrier protein] reductase I: Ppha_2214. Alternatively: Hexadecanoyl-[acp] + NADP+ <=> trans-Hexadec-2-enoyl-[acp] + NADPH + H+ (R04970, EC 1.3.1.10). Catalysed by enoyl-[acyl-carrier protein] reductase I: Ppha_2214.

[Reaction sequence 2 (genes listed for only part of it)]
Step 1: Acetyl-CoA <=> Malonyl-CoA. ATP + Acetyl-CoA + HCO3- <=> ADP + Orthophosphate + Malonyl-CoA (R00742, EC 6.4.1.2). Catalysed by acetyl-CoA carboxylase, biotin carboxylase subunit: Ppha_2677; acetyl-CoA carboxylase carboxyl transferase subunit alpha: Ppha_1169, Ppha_2672; acetyl-CoA carboxylase carboxyl transferase subunit beta: Ppha_2384; acetyl-CoA carboxylase biotin carboxyl carrier protein: Ppha_2676.
Step 2: Malonyl-CoA => Malonyl-[acyl-carrier protein]. Malonyl-CoA + Acyl-carrier protein <=> CoA + Malonyl-[acyl-carrier protein] (R01626, EC 2.3.1.39). Catalysed by [acyl-carrier-protein] S-malonyltransferase: Ppha_0198.
Step 3: From the substrate of step 1: Acetyl-CoA => Acetyl-[acyl-carrier protein]. Reaction R01624. No gene is listed for this step.
Step 4: Acetyl-[acyl-carrier protein] + Malonyl-[acyl-carrier protein] => Acetoacetyl-[acp]. Reaction R04355 (Ppha_0195), as in step 1 of reaction sequence 1.
* Alternative to steps 3-4: Acetyl-CoA + Malonyl-[acyl-carrier protein] => Acetoacetyl-[acp]. Acetyl-CoA + Malonyl-[acyl-carrier protein] <=> Acetoacetyl-[acp] + CoA + CO2 (R10707, EC 2.3.1.180). Catalysed by 3-oxoacyl-[acyl-carrier-protein] synthase III: Ppha_0199, Ppha_0871.

[Further reactions]
* Hexadecanoic acid => Palmitoyl-CoA. ATP + Hexadecanoic acid + CoA <=> AMP + Palmitoyl-CoA + Diphosphate (R01280, EC 6.2.1.3). Catalysed by long-chain-fatty-acid---CoA ligase: Ppha_1487, Ppha_2833.
* Acyl-[acyl-carrier protein] + Malonyl-[acyl-carrier protein] => 3-Oxoacyl-[acyl-carrier protein]. Acyl-[acyl-carrier protein] + Malonyl-[acyl-carrier protein] <=> 3-Oxoacyl-[acyl-carrier protein] + CO2 + Acyl-carrier protein (R02768, EC 2.3.1.179). Catalysed by 3-oxoacyl-[acyl-carrier-protein] synthase II: Ppha_0195.
* 3-Oxoacyl-[acyl-carrier protein] <=> (3R)-3-Hydroxyacyl-[acyl-carrier protein]. (3R)-3-Hydroxyacyl-[acyl-carrier protein] + NADP+ <=> 3-Oxoacyl-[acyl-carrier protein] + NADPH + H+ (R02767, EC 1.1.1.100). Catalysed by 3-oxoacyl-[acyl-carrier protein] reductase: Ppha_0197, Ppha_0577.
* (3R)-3-Hydroxyacyl-[acyl-carrier protein] <=> trans-2,3-Dehydroacyl-[acyl-carrier protein]. (3R)-3-Hydroxyacyl-[acyl-carrier protein] <=> trans-2,3-Dehydroacyl-[acyl-carrier protein] + H2O (R10208, EC 4.2.1.59). Catalysed by UDP-3-O-[3-hydroxymyristoyl] N-acetylglucosamine deacetylase / 3-hydroxyacyl-[acyl-carrier-protein] dehydratase: Ppha_0660.
* trans-2,3-Dehydroacyl-[acyl-carrier protein] <=> Acyl-[acyl-carrier protein]. Acyl-[acyl-carrier protein] + NAD+ <=> trans-2,3-Dehydroacyl-[acyl-carrier protein] + NADH + H+ (R01403, EC 1.3.1.9). Catalysed by enoyl-[acyl-carrier protein] reductase I: Ppha_2214.
* trans-2,3-Dehydroacyl-[acyl-carrier protein] <=> Acyl-[acyl-carrier protein]. Acyl-[acyl-carrier protein] + NADP+ <=> trans-2,3-Dehydroacyl-[acyl-carrier protein] + NADPH + H+ (R01404, EC 1.3.1.10). Catalysed by enoyl-[acyl-carrier protein] reductase I: Ppha_2214.
* Hexadecanoyl-[acp] + Malonyl-[acyl-carrier protein] => 3-Oxostearoyl-[acp]. Hexadecanoyl-[acp] + Malonyl-[acyl-carrier protein] <=> 3-Oxostearoyl-[acp] + Acyl-carrier protein + CO2 (R07762, EC 2.3.1.179). Catalysed by 3-oxoacyl-[acyl-carrier-protein] synthase II: Ppha_0195.
* 3-Oxostearoyl-[acp] <=> (3R)-3-Hydroxyoctadecanoyl-[acyl-carrier protein]. 3-Oxostearoyl-[acp] + NADPH + H+ <=> (3R)-3-Hydroxyoctadecanoyl-[acyl-carrier protein] + NADP+ (R07763, EC 1.1.1.100). Catalysed by 3-oxoacyl-[acyl-carrier protein] reductase: Ppha_0197, Ppha_0577.
* (2E)-Octadecenoyl-[acp] <=> Octadecanoyl-[acyl-carrier protein]. (2E)-Octadecenoyl-[acp] + NADH + H+ <=> Octadecanoyl-[acyl-carrier protein] + NAD+ (R07765, EC 1.3.1.9). Catalysed by enoyl-[acyl-carrier protein] reductase I: Ppha_2214.
* Long-chain fatty acid => Long-chain acyl-CoA. ATP + Long-chain fatty acid + CoA <=> AMP + Diphosphate + Long-chain acyl-CoA (R00390, EC 6.2.1.3). Catalysed by long-chain-fatty-acid---CoA ligase: Ppha_1487, Ppha_2833.

[Other genes on the map]
* Ppha_0196: acyl carrier protein [K02078]

Name of this pathway: Fatty acid biosynthesis - Pelodictyon phaeoclathratiforme
KEGG pathway pph00061
Class: Metabolism > Lipid metabolism

[Modules complete in this genome]
* beta-Oxidation, acyl-CoA synthesis (M00086)
* Fatty acid biosynthesis, initiation (M00082)
* Fatty acid biosynthesis, elongation (M00083)
